Arginine biosynthesis in Xylanimonas cellulosilytica DSM 15894

Genome GCF_000024965.1 (Actinomycetota); 11 of 12 orthologous groups present.

- ArgA, N-acetylglutamate synthase (COG1246; EC 2.3.1.1): XCEL_RS01985 (WP_012877176.1, 171 aa), XCEL_RS06990 (WP_222829416.1, 142 aa), XCEL_RS07565 (WP_012878279.1, 210 aa)
  L-glutamate + acetyl-CoA = N-acetyl-L-glutamate + CoA + H(+)
- ArgJ, Glutamate N-acetyltransferase (ornithine transacetylase) (COG1364; EC 2.3.1.1;EC 2.3.1.35): XCEL_RS06670 (WP_012878101.1, 398 aa)
  L-glutamate + acetyl-CoA = N-acetyl-L-glutamate + CoA + H(+); N(2)-acetyl-L-ornithine + L-glutamate = N-acetyl-L-glutamate + L-ornithine
- ArgB, N-acetylglutamate kinase (COG0548; EC 2.7.2.8): XCEL_RS06675 (WP_012878102.1, 355 aa)
  N-acetyl-L-glutamate + ATP = N-acetyl-L-glutamyl 5-phosphate + ADP
- ArgC, N-acetyl-gamma-glutamylphosphate reductase (COG0002; EC 1.2.1.38): XCEL_RS06665 (WP_012878100.1, 354 aa)
  N-acetyl-L-glutamate 5-semialdehyde + phosphate + NADP(+) = N-acetyl-L-glutamyl 5-phosphate + NADPH + H(+)
- ArgD, Acetylornithine aminotransferase (COG4992; EC 2.6.1.11;EC 2.6.1.17): XCEL_RS06680 (WP_012878103.1, 430 aa)
  N(2)-acetyl-L-ornithine + 2-oxoglutarate = N-acetyl-L-glutamate 5-semialdehyde + L-glutamate; N-succinyl-(2S,6S)-2,6-diaminopimelate + 2-oxoglutarate = (S)-2-succinylamino-6-oxoheptanedioate + L-glutamate
- ArgE, Acetylornithine deacetylase (COG0624; EC 3.5.1.16): XCEL_RS04875 (WP_245534487.1, 358 aa), XCEL_RS07395 (WP_012878246.1, 438 aa), XCEL_RS10160 (WP_012878782.1, 469 aa)
  N(2)-acetyl-L-ornithine + H2O = L-ornithine + acetate
- CarA, Carbamoylphosphate synthase small subunit (COG0505; EC 6.3.5.5): XCEL_RS08590 (WP_012878476.1, 413 aa)
  hydrogencarbonate + L-glutamine + 2 ATP + H2O = carbamoyl phosphate + L-glutamate + 2 ADP + phosphate + 2 H(+)
- CarB, Carbamoylphosphate synthase large subunit (COG0458; EC 6.3.5.5): XCEL_RS08595 (WP_012878477.1, 1126 aa)
  hydrogencarbonate + L-glutamine + 2 ATP + H2O = carbamoyl phosphate + L-glutamate + 2 ADP + phosphate + 2 H(+)
- ArgF, Ornithine carbamoyltransferase (COG0078; EC 2.1.3.3): XCEL_RS04160 (WP_012877608.1, 270 aa), XCEL_RS06685 (WP_012878104.1, 310 aa), XCEL_RS09335 (WP_012878623.1, 275 aa)
  carbamoyl phosphate + L-ornithine = L-citrulline + phosphate + H(+)
- ArgG, Argininosuccinate synthase (COG0137; EC 6.3.4.5): XCEL_RS08870 (WP_050758178.1, 482 aa)
  L-citrulline + L-aspartate + ATP = 2-(N(omega)-L-arginino)succinate + AMP + diphosphate + H(+)
- ArgH, Argininosuccinate lyase (COG0165; EC 4.3.2.1): XCEL_RS06695 (WP_012878106.1, 484 aa)
  2-(N(omega)-L-arginino)succinate = fumarate + L-arginine
Not found in this genome: ArgD (COG0160)
